Coenzyme A biosynthesis in Azoarcus indigens

Class: Cofactor biosynthesis. Proteins placed by automatic annotation (unreviewed entries).

Sub-pathway: CoA from (R)-pantothenate
Step 1 of 5: pantothenate kinase (EC 2.7.1.33). Genes: coaX (C7389_10410, A0A4R6E9F8)
  (R)-pantothenate + ATP = (R)-4'-phosphopantothenate + ADP + H(+) [RHEA:16373]
Step 3 of 5: phosphopantothenoylcysteine decarboxylase (EC 4.1.1.36); phosphopantothenate--cysteine ligase (CTP) (EC 6.3.2.5). Genes: coaBC (C7389_11062, A0A4R6DZ45)
  N-[(R)-4-phosphopantothenoyl]-L-cysteine + H(+) = (R)-4'-phosphopantetheine + CO2 [RHEA:16793]
  (R)-4'-phosphopantothenate + L-cysteine + CTP = N-[(R)-4-phosphopantothenoyl]-L-cysteine + CMP + diphosphate + H(+) [RHEA:19397]
Step 4 of 5: pantetheine-phosphate adenylyltransferase (EC 2.7.7.3). Genes: coaD (C7389_10448, A0A4R6E6Z5)
  (R)-4'-phosphopantetheine + ATP + H(+) = 3'-dephospho-CoA + diphosphate [RHEA:19801]
Step 5 of 5: dephospho-CoA kinase (EC 2.7.1.24). Genes: coaE (C7389_1048, A0A4R6E6T9)
  3'-dephospho-CoA + ATP = ADP + CoA + H(+) [RHEA:18245]
